A KEGG organism pathway
Organism: Devosia polycyclovorans (Prokaryotes > Bacteria > Alphaproteobacteria > Devosia)
Derived from the reference map by orthology, which does not show that the pathway is active here.

## Reaction sequence 1
(1) Pyruvate + Thiamin diphosphate => 2-(alpha-Hydroxyethyl)thiamine diphosphate. Pyruvate + Thiamin diphosphate <=> 2-(alpha-Hydroxyethyl)thiamine diphosphate + CO2 (R00014, EC 1.2.4.1). Catalysed by pyruvate dehydrogenase E1 component subunit alpha: pdhA (ACE4RL_12090); pyruvate dehydrogenase E1 component subunit beta: ACE4RL_12100; pyruvate dehydrogenase E1 component: ACE4RL_15945.
(2) 2-(alpha-Hydroxyethyl)thiamine diphosphate + Enzyme N6-(lipoyl)lysine <=> [Dihydrolipoyllysine-residue acetyltransferase] S-acetyldihydrolipoyllysine + Thiamin diphosphate (R03270, EC 1.2.4.1). Catalysed by pyruvate dehydrogenase E1 component subunit alpha: pdhA; pyruvate dehydrogenase E1 component subunit beta: ACE4RL_12100; pyruvate dehydrogenase E1 component: ACE4RL_15945.
(3) [Dihydrolipoyllysine-residue acetyltransferase] S-acetyldihydrolipoyllysine => Acetyl-CoA + Enzyme N6-(dihydrolipoyl)lysine. Acetyl-CoA + Enzyme N6-(dihydrolipoyl)lysine <=> CoA + [Dihydrolipoyllysine-residue acetyltransferase] S-acetyldihydrolipoyllysine (R02569, EC 2.3.1.12). Catalysed by pyruvate dehydrogenase E2 component (dihydrolipoyllysine-residue acetyltransferase): ACE4RL_12105.
- Alternative to steps 1-3: Pyruvate => Acetyl-CoA. Pyruvate + CoA + NAD+ <=> Acetyl-CoA + CO2 + NADH + H+ (R00209, EC 1.2.1.104). Catalysed by pyruvate dehydrogenase E1 component subunit alpha: pdhA; pyruvate dehydrogenase E1 component subunit beta: ACE4RL_12100; pyruvate dehydrogenase E1 component: ACE4RL_15945; dihydrolipoyl dehydrogenase: lpdA (ACE4RL_07440), lpdA (ACE4RL_12115); pyruvate dehydrogenase E2 component (dihydrolipoyllysine-residue acetyltransferase): ACE4RL_12105.
(4) Enzyme N6-(dihydrolipoyl)lysine <=> Enzyme N6-(lipoyl)lysine. Enzyme N6-(dihydrolipoyl)lysine + NAD+ <=> Enzyme N6-(lipoyl)lysine + NADH + H+ (R07618, EC 1.8.1.4). Catalysed by dihydrolipoyl dehydrogenase: lpdA.

## Reaction sequence 2
(1) Octanoyl-[acp] => [Lipoyl-carrier protein E2]-N6-octanoyl-L-lysine. Octanoyl-[acp] + Lipoyl-carrier protein E2 <=> [Lipoyl-carrier protein E2]-N6-octanoyl-L-lysine + Acyl-carrier protein (R12427, EC 2.3.1.181). Catalysed by lipoyl(octanoyl) transferase: lipB (ACE4RL_11350).
(2) [Lipoyl-carrier protein E2]-N6-octanoyl-L-lysine => Enzyme N6-(dihydrolipoyl)lysine. [Lipoyl-carrier protein E2]-N6-octanoyl-L-lysine + [Fe-S] cluster scaffold protein carrying a [4Fe-4S]2+ cluster + 2 S-Adenosyl-L-methionine + 2 Reduced [2Fe-2S] ferredoxin + 8 H+ <=> Enzyme N6-(dihydrolipoyl)lysine + [Fe-S] cluster scaffold protein + 2 Hydrogen sulfide + 4 Fe2+ + 2 L-Methionine + 2 5'-Deoxyadenosine + 2 Oxidized [2Fe-2S] ferredoxin (R12423, EC 2.8.1.8). Catalysed by lipoyl synthase: lipA (ACE4RL_12125).
(3) From the substrate of step 1: Octanoyl-[acp] => [Glycine cleavage system H]-N6-octanoyl-L-lysine. Octanoyl-[acp] + Glycine cleavage system H <=> [Glycine cleavage system H]-N6-octanoyl-L-lysine + Acyl-carrier protein (R12428, EC 2.3.1.181). Catalysed by lipoyl(octanoyl) transferase: lipB.
(4) [Glycine cleavage system H]-N6-octanoyl-L-lysine => Dihydrolipoylprotein. [Glycine cleavage system H]-N6-octanoyl-L-lysine + [Fe-S] cluster scaffold protein carrying a [4Fe-4S]2+ cluster + 2 S-Adenosyl-L-methionine + 2 Reduced [2Fe-2S] ferredoxin + 8 H+ <=> Dihydrolipoylprotein + [Fe-S] cluster scaffold protein + 2 Hydrogen sulfide + 4 Fe2+ + 2 L-Methionine + 2 5'-Deoxyadenosine + 2 Oxidized [2Fe-2S] ferredoxin (R12424, EC 2.8.1.8). Catalysed by lipoyl synthase: lipA.

## Reaction sequence 3
(1) Glycine + Lipoylprotein <=> [Protein]-S8-aminomethyldihydrolipoyllysine + CO2 (R03425, EC 1.4.4.2). Catalysed by glycine cleavage system P protein (glycine dehydrogenase) subunit 1: gcvPA (ACE4RL_16455); glycine cleavage system P protein (glycine dehydrogenase) subunit 2: gcvPB (ACE4RL_16460).
(2) [Protein]-S8-aminomethyldihydrolipoyllysine + Tetrahydrofolate <=> Dihydrolipoylprotein + 5,10-Methylenetetrahydrofolate + Ammonia (R04125, EC 2.1.2.10). Catalysed by glycine cleavage system T protein (aminomethyltransferase): gcvT (ACE4RL_16445).
(3) Dihydrolipoylprotein <=> Lipoylprotein. Dihydrolipoylprotein + NAD+ <=> Lipoylprotein + NADH + H+ (R03815, EC 1.8.1.4). Catalysed by dihydrolipoyl dehydrogenase: lpdA.
(4) From the substrate of step 2: Glycine + Tetrahydrofolate => Ammonia + 5,10-Methylenetetrahydrofolate. Glycine + Tetrahydrofolate + NAD+ <=> 5,10-Methylenetetrahydrofolate + Ammonia + CO2 + NADH + H+ (R01221, EC 1.4.1.27). Catalysed by glycine cleavage system P protein (glycine dehydrogenase) subunit 1: gcvPA; glycine cleavage system P protein (glycine dehydrogenase) subunit 2: gcvPB; dihydrolipoyl dehydrogenase: lpdA; glycine cleavage system T protein (aminomethyltransferase): gcvT; glycine cleavage system H protein: gcvH (ACE4RL_16450).

## Further reactions
- 2-Oxoglutarate + Thiamin diphosphate => 3-Carboxy-1-hydroxypropyl-ThPP. 2-Oxoglutarate + Thiamin diphosphate <=> 3-Carboxy-1-hydroxypropyl-ThPP + CO2 (R00621, EC 1.2.4.2). Catalysed by 2-oxoglutarate dehydrogenase E1 component: ACE4RL_07415.
- 3-Carboxy-1-hydroxypropyl-ThPP + Enzyme N6-(lipoyl)lysine <=> [Dihydrolipoyllysine-residue succinyltransferase] S-succinyldihydrolipoyllysine + Thiamin diphosphate (R03316, EC 1.2.4.2). Catalysed by 2-oxoglutarate dehydrogenase E1 component: ACE4RL_07415.
- [Dihydrolipoyllysine-residue succinyltransferase] S-glutaryldihydrolipoyllysine => Enzyme N6-(dihydrolipoyl)lysine + Glutaryl-CoA. Glutaryl-CoA + Enzyme N6-(dihydrolipoyl)lysine <=> CoA + [Dihydrolipoyllysine-residue succinyltransferase] S-glutaryldihydrolipoyllysine (R02571, EC 2.3.1.61). Catalysed by 2-oxoglutarate dehydrogenase E2 component (dihydrolipoamide succinyltransferase): odhB (ACE4RL_07420).
- [Dihydrolipoyllysine-residue succinyltransferase] S-succinyldihydrolipoyllysine => Succinyl-CoA + Enzyme N6-(dihydrolipoyl)lysine. Succinyl-CoA + Enzyme N6-(dihydrolipoyl)lysine <=> CoA + [Dihydrolipoyllysine-residue succinyltransferase] S-succinyldihydrolipoyllysine (R02570, EC 2.3.1.61). Catalysed by 2-oxoglutarate dehydrogenase E2 component (dihydrolipoamide succinyltransferase): odhB.

Name of this pathway: Lipoic acid metabolism - Devosia polycyclovorans
KEGG pathway dpv00785
Class: Metabolism > Metabolism of cofactors and vitamins

## Modules complete in this genome
- Glycine cleavage system (M00621)
- Pyruvate oxidation, pyruvate => acetyl-CoA (M00307)
- Lipoic acid biosynthesis, plants and bacteria, octanoyl-ACP => dihydrolipoyl-E2/H (M00881)
